Regulon: L484_023297 targets
Species: Morus notabilis
Database: PlantRegMap
Method: promoter scan with the factor's binding motif, no further support

Genes with the motif in their promoter (501):
Cytochrome HIPL1 L484_000026 L484_000076 L484_000167 L484_000171 L484_000182 L484_000244 L484_000277 L484_000386 L484_000400 L484_000403 L484_000414 L484_000416 L484_000421 L484_000562 L484_000624 L484_000651 L484_000698 L484_000726 L484_000759 L484_000847 L484_000851 L484_001017 L484_001035
L484_001316 L484_001337 L484_001410 L484_001421 L484_001513 L484_001979 L484_001989 L484_002050 L484_002292 L484_002340 L484_002358 L484_002487 L484_002528 L484_002613 L484_002771 L484_002822 L484_002874 L484_002921 L484_002937 L484_002942 L484_003031 L484_003053 L484_003198 L484_003347 L484_003370
L484_003449 L484_003464 L484_003535 L484_003536 L484_003540 L484_003708 L484_003792 L484_003801 L484_003842 L484_003950 L484_003983 L484_004047 L484_004085 L484_004086 L484_004117 L484_004146 L484_004151 L484_004231 L484_004298 L484_004325 L484_004326 L484_004408 L484_004421 L484_004546 L484_004552
L484_004572 L484_004588 L484_004622 L484_004665 L484_004718 L484_004825 L484_005276 L484_005288 L484_005321 L484_005330 L484_005465 L484_005479 L484_005632 L484_005706 L484_005722 L484_005761 L484_005769 L484_005778 L484_005808 L484_005864 L484_005914 L484_005940 L484_006002 L484_006012 L484_006122
L484_006127 L484_006159 L484_006270 L484_006302 L484_006312 L484_006381 L484_006511 L484_006568 L484_006576 L484_006599 L484_006634 L484_006712 L484_006795 L484_006840 L484_006893 L484_007015 L484_007139 L484_007206 L484_007302 L484_007377 L484_007383 L484_007395 L484_007458 L484_007529 L484_007580
L484_007583 L484_007623 L484_007662 L484_007675 L484_007692 L484_007730 L484_007733 L484_007766 L484_007947 L484_007964 L484_007966 L484_007980 L484_008009 L484_008045 L484_008064 L484_008100 L484_008137 L484_008151 L484_008195 L484_008255 L484_008410 L484_008592 L484_008604 L484_008622 L484_008691
L484_008711 L484_008742 L484_008790 L484_008868 L484_008950 L484_009011 L484_009012 L484_009084 L484_009120 L484_009190 L484_009310 L484_009338 L484_009339 L484_009434 L484_009469 L484_009485 L484_009547 L484_009568 L484_009595 L484_009621 L484_009622 L484_009668 L484_009691 L484_009889 L484_009951
L484_009996 L484_010037 L484_010046 L484_010135 L484_010161 L484_010172 L484_010197 L484_010200 L484_010249 L484_010263 L484_010391 L484_010425 L484_010500 L484_010503 L484_010519 L484_010549 L484_010618 L484_010758 L484_010795 L484_010860 L484_010934 L484_010953 L484_010996 L484_011017 L484_011090
L484_011116 L484_011117 L484_011191 L484_011211 L484_011212 L484_011423 L484_011425 L484_011456 L484_011458 L484_011502 L484_011542 L484_011589 L484_011647 L484_011677 L484_011722 L484_011726 L484_011821 L484_011878 L484_012111 L484_012204 L484_012260 L484_012269 L484_012330 L484_012410 L484_012430
L484_012431 L484_012630 L484_012632 L484_012801 L484_012804 L484_013063 L484_013064 L484_013065 L484_013086 L484_013143 L484_013169 L484_013192 L484_013193 L484_013398 L484_013637 L484_013654 L484_013679 L484_013760 L484_013795 L484_013799 L484_013867 L484_013912 L484_013960 L484_014049 L484_014064
L484_014130 L484_014165 L484_014169 L484_014203 L484_014206 L484_014333 L484_014337 L484_014368 L484_014423 L484_014469 L484_014504 L484_014511 L484_014601 L484_014626 L484_014682 L484_014729 L484_014739 L484_014746 L484_014851 L484_014962 L484_014964 L484_014966 L484_015041 L484_015059 L484_015094
L484_015121 L484_015190 L484_015236 L484_015327 L484_015329 L484_015333 L484_015362 L484_015428 L484_015443 L484_015484 L484_015564 L484_015623 L484_015647 L484_015648 L484_015660 L484_015799 L484_015812 L484_015822 L484_015825 L484_015833 L484_015898 L484_016017 L484_016036 L484_016393 L484_016452
L484_016457 L484_016459 L484_016580 L484_016637 L484_016679 L484_016938 L484_016950 L484_016988 L484_017084 L484_017092 L484_017249 L484_017273 L484_017324 L484_017338 L484_017342 L484_017394 L484_017437 L484_017516 L484_017694 L484_017796 L484_017879 L484_017996 L484_018038 L484_018041 L484_018051
L484_018123 L484_018125 L484_018341 L484_018412 L484_018420 L484_018559 L484_018579 L484_018591 L484_018596 L484_018648 L484_018656 L484_018693 L484_018742 L484_018769 L484_018783 L484_018886 L484_018947 L484_018958 L484_018996 L484_019028 L484_019189 L484_019190 L484_019286 L484_019418 L484_019423
L484_019433 L484_019494 L484_019592 L484_019593 L484_019661 L484_019671 L484_019696 L484_019711 L484_019784 L484_019908 L484_019914 L484_020015 L484_020036 L484_020062 L484_020124 L484_020128 L484_020154 L484_020222 L484_020230 L484_020315 L484_020505 L484_020568 L484_020611 L484_020763 L484_020772
L484_020850 L484_020948 L484_020964 L484_021089 L484_021172 L484_021209 L484_021213 L484_021220 L484_021235 L484_021271 L484_021276 L484_021338 L484_021351 L484_021656 L484_021657 L484_021676 L484_021761 L484_021793 L484_021822 L484_021823 L484_021921 L484_022062 L484_022100 L484_022320 L484_022347
L484_022373 L484_022411 L484_022430 L484_022431 L484_022533 L484_022561 L484_022584 L484_022634 L484_022644 L484_022649 L484_022693 L484_022729 L484_022772 L484_022778 L484_022815 L484_022840 L484_023043 L484_023067 L484_023083 L484_023104 L484_023197 L484_023209 L484_023247 L484_023274 L484_023364
L484_023365 L484_023392 L484_023520 L484_023523 L484_023580 L484_023656 L484_023700 L484_023782 L484_023787 L484_023793 L484_023867 L484_024016 L484_024219 L484_024292 L484_024299 L484_024617 L484_024675 L484_024699 L484_024743 L484_024780 L484_025064 L484_025101 L484_025151 L484_025267 L484_025279
L484_025292 L484_025294 L484_025424 L484_025544 L484_025559 L484_025620 L484_025805 L484_025844 L484_025879 L484_025892 L484_025902 L484_026001 L484_026091 L484_026141 L484_026229 L484_026320 L484_026336 L484_026348 L484_026434 L484_026476 L484_026580 L484_026613 L484_026691 L484_026694 L484_026879
L484_026922 L484_026954 L484_027093 L484_027114 L484_027218 L484_027329 L484_027337 L484_027361 L484_027416 L484_027440 L484_027493 L484_027519 L484_027520 L484_027532 L484_027583 L484_027587 L484_027725 L484_027807 L484_027813 L484_027843 L484_027888 L484_027907 L484_027953 L484_027982 NAC
Receptor-like
